Pathway: Biotin metabolism - Sphingomonas paludis CJ99
KEGG pathway spaf00780
Organism: Sphingomonas paludis CJ99 (Prokaryotes > Bacteria > Alphaproteobacteria > Sphingomonadales)
Genes are placed on KEGG's reference pathway by orthology. The organism may not use every step.
Only part of this genome's gene assignments is listed here.
Class: Metabolism > Metabolism of cofactors and vitamins

Biotin (vitamin H or vitamin B7) is the essential cofactor of biotin-dependent carboxylases, such as pyruvate carboxylase and acetyl-CoA carboxylase. Mammals cannot synthesize biotin, while in bacteria, fungi, and plants it is synthesized from pimelate thioester through different pathways. In E. coli and many organisms, pimelate thioester is derived from malonyl-ACP. The pathway starts with the methylation to malonyl-ACP methyl ester, followed by the fatty acid chain elongation cycle to form pimeloyl-ACP methyl ester, which is then demethylated to form pimeloyl-ACP. Pimeloyl-ACP is converted to biotin through the final four steps in the biotin bicyclic ring assembly, which are conserved among biotin-producing organisms. In B. subtilis, biotin is derived from pimeloyl-ACP formed by oxidative cleavage of long-chain acyl-ACPs. Some bacteria synthesize biotin from pimeloyl-CoA derived from pimelate. Biotin is covalently attached to biotin-dependent carboxylase by biotin protein ligase, also known as holocarboxylase synthase in mammals, to form an active holocarboxylase. After degradation of the biotinylated carboxylase into biocytin, it is further degraded by biotinidase to release free biotin, which is recycled in holocarboxylase synthesis. Biotin is catabolized by beta-oxidation of the valeric acid side chain or oxidation of sulfur in the heterocyclic ring.

## Reactions
Malonyl-[acp] methyl ester => 3-Ketoglutaryl-[acp] methyl ester. Malonyl-[acp] methyl ester + Malonyl-[acyl-carrier protein] <=> 3-Ketoglutaryl-[acp] methyl ester + CO2 + Acyl-carrier protein (R10115, EC 2.3.1.179). Catalysed by 3-oxoacyl-[acyl-carrier-protein] synthase II: fabF (ACPVPU_09275).
Glutaryl-[acp] methyl ester => 3-Ketopimeloyl-[acp] methyl ester. Glutaryl-[acp] methyl ester + Malonyl-[acyl-carrier protein] <=> 3-Ketopimeloyl-[acp] methyl ester + CO2 + Acyl-carrier protein (R10119, EC 2.3.1.179). Catalysed by 3-oxoacyl-[acyl-carrier-protein] synthase II: fabF.
